Nicotinate and nicotinamide metabolism - Candidatus Methanogranum gryphiswaldense
KEGG pathway meuz00760
Organism: Candidatus Methanogranum gryphiswaldense (Prokaryotes > Archaea > Thermoplasmatota > Methanogranum)
Derived from the reference map by orthology, which does not show that the pathway is active here.
Class: Metabolism > Metabolism of cofactors and vitamins

NAD biosynthesis, aspartate => quinolinate => NAD (module M00115, partly present):
1) L-Aspartate => Iminoaspartate. L-Aspartate + NAD+ <=> Iminoaspartate + NADH + H+ (R07410, EC 1.4.1.21). Catalysed by aspartate dehydrogenase: nadX (KRP56_07330). Alternatively: L-Aspartate + NADP+ <=> Iminoaspartate + NADPH + H+ (R07407, EC 1.4.1.21). Catalysed by aspartate dehydrogenase: nadX.
2) Iminoaspartate => Quinolinate. Quinolinate + 2 H2O + Orthophosphate <=> Iminoaspartate + Glycerone phosphate (R04292, EC 2.5.1.72). Catalysed by quinolinate synthase: nadA (KRP56_03375).
3) Quinolinate => Nicotinate D-ribonucleotide. Nicotinate D-ribonucleotide + Diphosphate + CO2 <=> Quinolinate + 5-Phospho-alpha-D-ribose 1-diphosphate (R03348, EC 2.4.2.19). Catalysed by nicotinate-nucleotide pyrophosphorylase (carboxylating): nadC (KRP56_00990).
4) Nicotinate D-ribonucleotide <=> Deamino-NAD+. ATP + Nicotinate D-ribonucleotide <=> Diphosphate + Deamino-NAD+ (R03005, EC 2.7.7.1). Catalysed by nicotinamide-nucleotide adenylyltransferase: KRP56_05200.
5) Deamino-NAD+ => NAD+. ATP + Deamino-NAD+ + Ammonia <=> AMP + Diphosphate + NAD+ (R00189, EC 6.3.1.5). Catalysed by NAD+ synthase: KRP56_06440.

Further reactions:
Succinate semialdehyde => Succinate. Succinate semialdehyde + NAD+ + H2O <=> Succinate + NADH + H+ (R00713, EC 1.2.1.16). Catalysed by succinate-semialdehyde dehydrogenase / glutarate-semialdehyde dehydrogenase: KRP56_01660.
Succinate semialdehyde => Succinate. Succinate semialdehyde + NADP+ + H2O <=> Succinate + NADPH + H+ (R00714, EC 1.2.1.16, 1.2.1.79). Catalysed by succinate-semialdehyde dehydrogenase / glutarate-semialdehyde dehydrogenase: KRP56_01660.
Nicotinate D-ribonucleotide <=> Nicotinate. Nicotinate D-ribonucleotide + Diphosphate + ADP + Orthophosphate <=> Nicotinate + 5-Phospho-alpha-D-ribose 1-diphosphate + ATP + H2O + H+ (R01724, EC 6.3.4.21). Catalysed by nicotinate phosphoribosyltransferase: KRP56_04350.
Nicotinamide D-ribonucleotide <=> NAD+. ATP + Nicotinamide D-ribonucleotide <=> Diphosphate + NAD+ (R00137, EC 2.7.7.1). Catalysed by nicotinamide-nucleotide adenylyltransferase: KRP56_05200.
NAD+ => NADP+. ATP + NAD+ <=> ADP + NADP+ (R00104, EC 2.7.1.23). Catalysed by NAD+ kinase: KRP56_07485.
